Unassigned in Enterococcus cecorum DSM 20682
Subsystem of AGORA2 Enterococcus cecorum DSM 20682, a genome-scale metabolic model of Enterococcus cecorum DSM 20682, version 2.01. It holds 4 reactions and 7 genes.

reaction | equation | compartment | EC | gene rule | PMID
Oxaloacetate Decarboxylase | proton + Oxaloacetate → Carbon dioxide + Pyruvate | cytosol | 1.1.1.38, 1.1.1.40, 4.1.1.-, 4.1.1.3 | g.29600.CDS.1242 or g.29600.CDS.1905 or (g.29600.CDS.1503 or g.29600.CDS.1830) or g.29600.CDS.1246 | -
ATP:(R)-Glycerate 3-Phosphotransferase Ec:2.7.1.31 | ATP + D-glycerate → 3-Phospho-D-glycerate + ADP + proton | cytosol | 2.7.1.31 | g.29600.CDS.234 | -
Isocitrate:NADP+ Oxidoreductase (Decarboxylating) Ec:1.1.1.42 | Isocitrate + Nicotinamide adenine dinucleotide phosphate ⇌ oxalatosuccinate(3-) + proton + Nicotinamide adenine dinucleotide phosphate - reduced | cytosol | 1.1.1.42 | g.29600.CDS.538 | -
Oxalosuccinate:NADP+ Oxidoreductase (Decarboxylating) Ec:1.1.1.42 | oxalatosuccinate(3-) + proton → 2-Oxoglutarate + Carbon dioxide | cytosol | 1.1.1.42 | g.29600.CDS.538 | -

Genes: g.29600.CDS.1242, g.29600.CDS.1905, g.29600.CDS.1503, g.29600.CDS.1830, g.29600.CDS.1246, g.29600.CDS.538, g.29600.CDS.234